A KEGG organism pathway
Organism: Bartonella vinsonii subsp. berkhoffii (Prokaryotes > Bacteria > Alphaproteobacteria > Bartonella)
Projected from a reference pathway through KEGG orthologs, so not all of it need apply to this organism.

[Reactions]
- Chloroacetaldehyde => Chloroacetic acid. Chloroacetaldehyde + NAD+ + H2O <=> Chloroacetic acid + NADH + H+ (R05286, EC 1.2.1.3). Catalysed by aldehyde dehydrogenase (NAD+): aldA (BVwin_02810).
- trans-3-Chloroallyl aldehyde => trans-3-Chloroacrylic acid. trans-3-Chloroallyl aldehyde + H2O <=> trans-3-Chloroacrylic acid + 2 H+ (R05237, EC 1.2.1.3). Catalysed by aldehyde dehydrogenase (NAD+): aldA.
- cis-3-Chloroallyl aldehyde => cis-3-Chloroacrylic acid. cis-3-Chloroallyl aldehyde + H2O <=> cis-3-Chloroacrylic acid + 2 H+ (R05238, EC 1.2.1.3). Catalysed by aldehyde dehydrogenase (NAD+): aldA.

This pathway is Chloroalkane and chloroalkene degradation - Bartonella vinsonii subsp. berkhoffii.
KEGG pathway bvn00625
Class: Metabolism > Xenobiotics biodegradation and metabolism
